Lipid metabolism > lipid droplet-associated activities > peroxygenase (CALEOSIN/CLO/PXG)
Spirodela polyrhiza, MapMan bin assignment (PLAZA 5.0)

Identifier: 5.9.3
Parent bin: Lipid metabolism > lipid droplet-associated activities

Genes assigned to this bin (6):
- Spipo15G0035100
- Spipo15G0035000
- Spipo16G0047000
- Spipo15G0034800
- Spipo15G0034900
- Spipo15G0034700
